Pancreatic cancer - Dipodomys ordii (Ord's kangaroo rat)
KEGG pathway dord05212
Organism: Dipodomys ordii (Ord's kangaroo rat) (Eukaryotes > Animals > Mammals > Rodents)
Derived from the reference map by orthology, which does not show that the pathway is active here.
Class: Human Diseases > Cancer: specific types

Interactions and regulation (reference wiring, genes placed by orthology)
- Key: -> activation, -| inhibition, => induced expression, =| repressed expression, --- binding, -+- dissociation, ..> indirect effect, -/- lost interaction, ... state change.
- Kras -> Pik3cd group (Pik3cd, Pik3cb, Pik3ca, Pik3r1, Pik3r3, 106000559 [PIK3CA_B_D]); Braf/Raf1/Araf; Ralgds/105987223 [RALGDS]/105993771 [RALGDS]
- Braf/Raf1/Araf -> Map2k1 (phosphorylation)
- Map2k1 -> Mapk3/Mapk1; Mapk10/Mapk9/Mapk8 (phosphorylation)
- Ralgds/105987223 [RALGDS]/105993771 [RALGDS] -> Rala/Ralb
- Rala/Ralb -> Ralbp1; Pld2/Pld1
- Pld2/Pld1 -> Phosphatidate
- Ralbp1 -| Rac1 group (Rac1, Cdc42, Rac2, Rac3)
- Phosphatidylinositol-3,4,5-trisphosphate -> Pik3cd group; Arhgef6; Akt1/Akt3/Akt2
- Arhgef6 -> Rac1/Rac2/Rac3
- Rac1/Rac2/Rac3 -> Nfkb1/Rela
- Akt1/Akt3/Akt2 -> Chuk/Ikbkb/Ikbkg (phosphorylation)
- Akt1/Akt3/Akt2 -| Bad; Casp9 (phosphorylation)
- Bad -| Bcl2l1
- Chuk/Ikbkb/Ikbkg -> Nfkb1/Rela
- Tgfa -> Egfr
- Egfr --- Erbb2
- Egf -> Egfr
- the complex of Erbb2 + Egfr -> Jak1
- the complex of Erbb2 + Egfr ..> Pik3cd group
- Pik3cd group -> Phosphatidylinositol-3,4,5-trisphosphate
- Akt1/Akt3/Akt2 -> Bcl2l1
- Akt1/Akt3/Akt2 ..> Nfkb1/Rela
- Akt1/Akt3/Akt2 -> Mtor (phosphorylation)
- Mtor -> Rps6kb1/Rps6kb2/106001479 [RPS6KB]
- Nfkb1/Rela => 105987731 [VEGFA]/105987800 [VEGFA]
- Jak1 -> Stat3; Stat1 (phosphorylation)
- Stat1 => 105987731 [VEGFA]/105987800 [VEGFA]
- Stat3 => 105987731 [VEGFA]/105987800 [VEGFA]
- 105988993 [CDKN2A] -+- Cdk4/Cdk6 (missing interaction)
- Cdk4/Cdk6 --- Ccnd1
- Tp53 -/- Cdkn1a; Gadd45a/Gadd45b/Gadd45g; Bax; Bak1; Ddb2; Polk
- the complex of Cdk4/Cdk6 + Ccnd1 phosphorylates Rb1
- Rb1 -+- E2f1/E2f2/E2f3
- Tgfb1/Tgfb2/Tgfb3 -> the complex of Tgfbr1 + Tgfbr2
- the complex of Tgfbr1 + Tgfbr2 -> Smad2/Smad3 (phosphorylation)
- Smad2/Smad3 --- Smad4
- Tgfbr1 --- Tgfbr2
- Brca2 --- Rad51

Genes
- Pik3cd (105999080): phosphatidylinositol 4,5-bisphosphate 3-kinase catalytic subunit delta isoform isoform X1 [K00922; EC 2.7.1.153]
- Pik3cb (105999614): phosphatidylinositol 4,5-bisphosphate 3-kinase catalytic subunit beta isoform [K00922; EC 2.7.1.153]
- 106000559: phosphatidylinositol 4,5-bisphosphate 3-kinase catalytic subunit delta isoform-like isoform X1 [K00922; EC 2.7.1.153]
- Pik3ca (106001473): phosphatidylinositol 4,5-bisphosphate 3-kinase catalytic subunit alpha isoform isoform X1 [K00922; EC 2.7.1.153]
- Pld2 (105983544): phospholipase D2 isoform X1 [K01115; EC 3.1.4.4]
- Pld1 (105985564): phospholipase D1 [K01115; EC 3.1.4.4]
- Cdk4 (105989896): cyclin-dependent kinase 4 [K02089; EC 2.7.11.22]
- Cdk6 (105992920): cyclin-dependent kinase 6 [K02091; EC 2.7.11.22]
- Bad (105989249): bcl2-associated agonist of cell death isoform X1 [K02158]
- Bax (105994373): apoptosis regulator BAX [K02159]
- Nfkb1 (105991225): nuclear factor NF-kappa-B p105 subunit [K02580]
- Pik3r1 (105985370): phosphatidylinositol 3-kinase regulatory subunit alpha isoform X1 [K02649]
- Pik3r3 (105986178): phosphatidylinositol 3-kinase regulatory subunit gamma [K02649]
- Polk (105992438): DNA polymerase kappa isoform X1 [K03511; EC 2.7.7.7]
- Egf (105991200): pro-epidermal growth factor [K04357]
- Egfr (106000675): epidermal growth factor receptor [K04361; EC 2.7.10.1]
- Braf (105989470): serine/threonine-protein kinase B-raf [K04365; EC 2.7.11.1]
- Raf1 (105981244): RAF proto-oncogene serine/threonine-protein kinase [K04366; EC 2.7.11.1]
- Map2k1 (105981136): dual specificity mitogen-activated protein kinase kinase 1 [K04368; EC 2.7.12.2]
- Mapk3 (105981830): mitogen-activated protein kinase 3 [K04371; EC 2.7.11.24]
- Mapk1 (105997225): mitogen-activated protein kinase 1 [K04371; EC 2.7.11.24]
- Tgfbr2 (105994860): TGF-beta receptor type-2 [K04388; EC 2.7.11.30]
- Rac1 (105990882): ras-related C3 botulinum toxin substrate 1 [K04392]
- Cdc42 (105997928): cell division control protein 42 homolog [K04393]
- Casp9 (105989961): caspase-9 isoform X1 [K04399; EC 3.4.22.62]
- Gadd45a (105988868): growth arrest and DNA damage-inducible protein GADD45 alpha [K04402]
- Gadd45b (105990235): growth arrest and DNA damage-inducible protein GADD45 beta [K04402]
- Gadd45g (106001326): growth arrest and DNA damage-inducible protein GADD45 gamma [K04402]
- Mapk10 (105988509): mitogen-activated protein kinase 10 isoform X1 [K04440; EC 2.7.11.24]
- Mapk9 (105996777): mitogen-activated protein kinase 9 isoform X1 [K04440; EC 2.7.11.24]
- Mapk8 (105998906): mitogen-activated protein kinase 8 isoform X1 [K04440; EC 2.7.11.24]
- Tp53 (105983546): cellular tumor antigen p53 isoform X1 [K04451]
- Akt1 (105983045): RAC-alpha serine/threonine-protein kinase [K04456; EC 2.7.11.1]
- Akt3 (105986533): RAC-gamma serine/threonine-protein kinase isoform X1 [K04456; EC 2.7.11.1]
- Akt2 (105998099): RAC-beta serine/threonine-protein kinase [K04456; EC 2.7.11.1]
- Chuk (105986731): inhibitor of nuclear factor kappa-B kinase subunit alpha isoform X1 [K04467; EC 2.7.11.10]
- Rad51 (105981046): DNA repair protein RAD51 homolog 1 isoform X1 [K04482]
- Smad2 (105987654): mothers against decapentaplegic homolog 2 isoform X1 [K04500]
- Smad4 (105987581): mothers against decapentaplegic homolog 4 [K04501]
- Ccnd1 (105989065): G1/S-specific cyclin-D1 [K04503]
- Bcl2l1 (105981697): bcl-2-like protein 1 isoform X1 [K04570]
- Tgfbr1 (105990763): TGF-beta receptor type-1 [K04674; EC 2.7.11.30]
- Rps6kb1 (105983479): ribosomal protein S6 kinase beta-1 isoform X1 [K04688; EC 2.7.11.1]
- Rps6kb2 (105989224): ribosomal protein S6 kinase beta-2 [K04688; EC 2.7.11.1]
- 106001479: ribosomal protein S6 kinase beta-1 [K04688; EC 2.7.11.1]
- Stat3 (106003143): signal transducer and activator of transcription 3 isoform X1 [K04692]
- Rela (105989242): transcription factor p65 isoform X1 [K04735]
- Erbb2 (106003227): receptor tyrosine-protein kinase erbB-2 [K05083; EC 2.7.10.1]
- 105987731: vascular endothelial growth factor A [K05448]
- 105987800: vascular endothelial growth factor A [K05448]
- Arhgef6 (105987000): Rho guanine nucleotide exchange factor 6 [K05729]
- Rb1 (105980484): retinoblastoma-associated protein isoform X1 [K06618]
- E2f3 (105996367): transcription factor E2F3 isoform X1 [K06620]
- 105988993: cyclin-dependent kinase inhibitor 2A-like [K06621]
- Cdkn1a (105995758): cyclin-dependent kinase inhibitor 1 [K06625]
- Mtor (105997410): serine/threonine-protein kinase mTOR [K07203; EC 2.7.11.1]
- Ikbkb (105991714): inhibitor of nuclear factor kappa-B kinase subunit beta [K07209; EC 2.7.11.10]
- Ikbkg (106000155): NF-kappa-B essential modulator isoform X1 [K07210]
- Kras (105992272): GTPase KRas isoform X1 [K07827]
- Rala (105998338): ras-related protein Ral-A [K07834]
- Ralb (105988915): ras-related protein Ral-B [K07835]
- Rac2 (105992088): ras-related C3 botulinum toxin substrate 2 [K07860]
- Rac3 (105998414): ras-related C3 botulinum toxin substrate 3 [K07861]
- 105987223: LOW QUALITY PROTEIN: ral guanine nucleotide dissociation stimulator-like [K08732]
- Ralgds (105989429): ral guanine nucleotide dissociation stimulator isoform X1 [K08732]
- 105993771: LOW QUALITY PROTEIN: ral guanine nucleotide dissociation stimulator-like [K08732]
- Ralbp1 (106001288): RalA-binding protein 1 [K08773]
- Tgfa (105990143): protransforming growth factor alpha [K08774]
- Brca2 (105993896): LOW QUALITY PROTEIN: breast cancer type 2 susceptibility protein [K08775]
- Araf (106000303): serine/threonine-protein kinase A-Raf [K08845; EC 2.7.11.1]
- E2f2 (105997893): transcription factor E2F2 [K09389]
- Ddb2 (105996079): DNA damage-binding protein 2 isoform X1 [K10140]
- Jak1 (105988847): tyrosine-protein kinase JAK1 [K11217; EC 2.7.10.2]
- Stat1 (105995197): signal transducer and activator of transcription 1-alpha/beta [K11220]
- Tgfb1 (106000874): transforming growth factor beta-1 [K13375]
- Tgfb2 (105984796): transforming growth factor beta-2 isoform X1 [K13376]
- Tgfb3 (105983993): transforming growth factor beta-3 isoform X1 [K13377]
- Bak1 (105999887): bcl-2 homologous antagonist/killer [K14021]
- E2f1 (105981580): transcription factor E2F1 [K17454]
- Smad3 (105981178): mothers against decapentaplegic homolog 3 [K23605]
